Organism: Phytophthora palmivora. Proteins placed by automatic annotation (unreviewed entries).

Sub-pathway: N(2)-acetyl-L-ornithine from L-glutamate
Step 1 of 4: amino-acid N-acetyltransferase (EC 2.3.1.1). Genes: PHPALM_11361 (A0A2P4Y2G3), PHPALM_4179 (A0A2P4YKG2)
  L-glutamate + acetyl-CoA = N-acetyl-L-glutamate + CoA + H(+) [RHEA:24292]
Step 1 of 4: amino-acid N-acetyltransferase (EC 2.3.1.1); glutamate N-acetyltransferase (EC 2.3.1.35). Genes: PHPALM_29055 (A0A2P4X8I7)
  L-glutamate + acetyl-CoA = N-acetyl-L-glutamate + CoA + H(+) [RHEA:24292]
  N(2)-acetyl-L-ornithine + L-glutamate = N-acetyl-L-glutamate + L-ornithine [RHEA:15349]
Step 2 of 4: acetylglutamate kinase (EC 2.7.2.8); N-acetyl-gamma-glutamyl-phosphate reductase (EC 1.2.1.38). Genes: PHPALM_10059 (A0A2P4Y5N1)
  N-acetyl-L-glutamate + ATP = N-acetyl-L-glutamyl 5-phosphate + ADP [RHEA:14629]
  N-acetyl-L-glutamate 5-semialdehyde + phosphate + NADP(+) = N-acetyl-L-glutamyl 5-phosphate + NADPH + H(+) [RHEA:21588]

Not placed at a step:
Other members. Genes: PHPALM_15659 (A0A2P4XRM2), PHPALM_12462 (A0A2P4XZQ7), PHPALM_7389 (A0A2P4YCH0)

Pathway: L-arginine biosynthesis (amino-acid biosynthesis) in Phytophthora palmivora.
